N-acetylneuraminate metabolism in Amycolatopsis bartoniae

Class: Amino-sugar metabolism. Proteins placed by automatic annotation (unreviewed entries).

Member: N-acylneuraminate cytidylyltransferase (EC 2.7.7.43). Genes: GCM10017566_36010 (A0A8H9IVX5)
  an N-acylneuraminate + CTP = a CMP-N-acyl-beta-neuraminate + diphosphate [RHEA:11344]
Other members. Genes: GCM10017566_52290 (A0A8H9MCG8)
